# Kalax.0569s0013 targets (part 1 of 2)

Organism: Kalanchoe marnieriana
Source: PlantRegMap
Method: promoter scan with the factor's binding motif, no further support

Genes with the motif in their promoter (2292):
Kalax.0012s0013, Kalax.0128s0048, Kalax.0468s0029, Kalax.0349s0042, Kalax.0059s0059, Kalax.0437s0039, Kalax.0256s0050, Kalax.0099s0051, Kalax.0060s0040, Kalax.0037s0041, Kalax.0014s0179, Kalax.0333s0009, Kalax.1058s0007, Kalax.0142s0047, Kalax.0781s0008, Kalax.0038s0029, Kalax.0305s0031, Kalax.0452s0012, Kalax.0109s0041, Kalax.0324s0014, Kalax.0442s0021, Kalax.0014s0154, Kalax.0570s0014, Kalax.0089s0036, Kalax.0495s0021,
Kalax.0769s0010, Kalax.0153s0013, Kalax.0299s0015, Kalax.0063s0031, Kalax.0896s0004, Kalax.0792s0001, Kalax.1243s0004, Kalax.0156s0008, Kalax.1764s0002, Kalax.0086s0078, Kalax.1027s0006, Kalax.0163s0029, Kalax.0546s0016, Kalax.0126s0041, Kalax.0008s0144, Kalax.0212s0022, Kalax.0082s0008, Kalax.0048s0023, Kalax.0342s0014, Kalax.0164s0042, Kalax.0526s0013, Kalax.0017s0048, Kalax.0048s0020, Kalax.0915s0007, Kalax.0106s0045,
Kalax.0569s0017, Kalax.1451s0003, Kalax.0341s0048, Kalax.1193s0001, Kalax.0082s0042, Kalax.0213s0042, Kalax.1512s0004, Kalax.0400s0017, Kalax.0114s0068, Kalax.0737s0007, Kalax.0217s0077, Kalax.0402s0023, Kalax.0016s0131, Kalax.0354s0004, Kalax.0340s0008, Kalax.0245s0045, Kalax.0044s0043, Kalax.0010s0089, Kalax.0735s0003, Kalax.0314s0013, Kalax.0051s0013, Kalax.0649s0018, Kalax.0169s0050, Kalax.0461s0010, Kalax.0099s0043,
Kalax.0020s0033, Kalax.0659s0012, Kalax.0224s0023, Kalax.0177s0050, Kalax.0026s0114, Kalax.0732s0004, Kalax.0048s0109, Kalax.0004s0077, Kalax.0022s0034, Kalax.0531s0022, Kalax.0147s0003, Kalax.0065s0048, Kalax.0069s0032, Kalax.0427s0006, Kalax.0262s0041, Kalax.0068s0064, Kalax.0390s0020, Kalax.0706s0003, Kalax.0242s0030, Kalax.0054s0032, Kalax.0015s0054, Kalax.0861s0004, Kalax.0103s0064, Kalax.1397s0005, Kalax.0050s0044,
Kalax.0421s0055, Kalax.0741s0007, Kalax.0072s0097, Kalax.0281s0039, Kalax.0201s0055, Kalax.0654s0001, Kalax.0369s0044, Kalax.1313s0003, Kalax.0386s0006, Kalax.0073s0087, Kalax.0100s0040, Kalax.0543s0021, Kalax.0355s0019, Kalax.0209s0001, Kalax.0375s0060, Kalax.1789s0002, Kalax.0742s0009, Kalax.0141s0005, Kalax.0065s0039, Kalax.0584s0024, Kalax.0236s0042, Kalax.0185s0040, Kalax.0124s0017, Kalax.1062s0003, Kalax.0233s0048,
Kalax.0740s0017, Kalax.0241s0072, Kalax.1174s0006, Kalax.0241s0028, Kalax.1250s0008, Kalax.0458s0003, Kalax.0564s0006, Kalax.0271s0009, Kalax.1126s0003, Kalax.0301s0037, Kalax.0260s0015, Kalax.0030s0149, Kalax.0054s0043, Kalax.0962s0001, Kalax.0707s0002, Kalax.0334s0034, Kalax.0019s0089, Kalax.0809s0005, Kalax.0031s0081, Kalax.0761s0012, Kalax.0379s0020, Kalax.1571s0003, Kalax.0044s0030, Kalax.0528s0019, Kalax.0796s0004,
Kalax.0563s0025, Kalax.0751s0019, Kalax.0858s0022, Kalax.0150s0055, Kalax.0851s0006, Kalax.0002s0252, Kalax.0009s0235, Kalax.0460s0021, Kalax.0997s0007, Kalax.0387s0036, Kalax.0525s0016, Kalax.0087s0006, Kalax.0720s0019, Kalax.0831s0013, Kalax.0273s0040, Kalax.0408s0032, Kalax.0629s0017, Kalax.1180s0010, Kalax.0164s0021, Kalax.0082s0035, Kalax.0485s0008, Kalax.0129s0010, Kalax.0996s0011, Kalax.0304s0004, Kalax.0559s0031,
Kalax.0416s0035, Kalax.0188s0019, Kalax.1751s0001, Kalax.0282s0015, Kalax.0637s0019, Kalax.0910s0002, Kalax.0405s0006, Kalax.0229s0051, Kalax.0480s0011, Kalax.0256s0024, Kalax.0115s0046, Kalax.0008s0098, Kalax.0674s0023, Kalax.0125s0002, Kalax.1697s0002, Kalax.0054s0119, Kalax.0343s0027, Kalax.0434s0029, Kalax.0017s0167, Kalax.0111s0003, Kalax.0329s0058, Kalax.0192s0027, Kalax.1428s0001, Kalax.0104s0001, Kalax.0537s0023,
Kalax.0038s0036, Kalax.0132s0040, Kalax.0365s0017, Kalax.0556s0009, Kalax.0148s0043, Kalax.0059s0001, Kalax.0438s0008, Kalax.0002s0153, Kalax.1147s0004, Kalax.0015s0138, Kalax.0117s0033, Kalax.0058s0123, Kalax.0555s0028, Kalax.0097s0072, Kalax.0101s0035, Kalax.0080s0050, Kalax.0707s0017, Kalax.0012s0129, Kalax.0689s0003, Kalax.0596s0004, Kalax.0897s0001, Kalax.0598s0003, Kalax.0166s0047, Kalax.0519s0011, Kalax.1119s0004,
Kalax.0108s0034, Kalax.1742s0001, Kalax.0372s0025, Kalax.1518s0004, Kalax.0231s0035, Kalax.0466s0013, Kalax.0526s0018, Kalax.1046s0007, Kalax.0193s0019, Kalax.0004s0321, Kalax.1484s0001, Kalax.0379s0003, Kalax.0704s0016, Kalax.1194s0003, Kalax.1382s0003, Kalax.0011s0017, Kalax.0006s0002, Kalax.0001s0144, Kalax.1419s0002, Kalax.0001s0124, Kalax.0262s0061, Kalax.0181s0025, Kalax.0580s0014, Kalax.0294s0024, Kalax.0822s0011,
Kalax.0563s0012, Kalax.0463s0003, Kalax.0072s0056, Kalax.0710s0023, Kalax.0628s0004, Kalax.0127s0057, Kalax.0573s0014, Kalax.0281s0014, Kalax.0161s0042, Kalax.1598s0004, Kalax.0067s0075, Kalax.0248s0065, Kalax.0035s0114, Kalax.0384s0012, Kalax.0257s0016, Kalax.0412s0006, Kalax.0008s0114, Kalax.0536s0027, Kalax.0014s0148, Kalax.0101s0008, Kalax.0013s0212, Kalax.0030s0054, Kalax.0201s0049, Kalax.0242s0026, Kalax.0035s0092,
Kalax.0137s0050, Kalax.0537s0004, Kalax.0870s0019, Kalax.0577s0011, Kalax.0012s0083, Kalax.0003s0212, Kalax.0006s0067, Kalax.0048s0124, Kalax.0127s0078, Kalax.0165s0005, Kalax.0836s0003, Kalax.0183s0043, Kalax.0221s0004, Kalax.0165s0004, Kalax.0154s0007, Kalax.0125s0049, Kalax.0700s0006, Kalax.0078s0018, Kalax.0195s0041, Kalax.0133s0024, Kalax.0202s0033, Kalax.0234s0044, Kalax.0384s0031, Kalax.1014s0006, Kalax.0348s0012,
Kalax.0022s0165, Kalax.0139s0060, Kalax.0042s0136, Kalax.0405s0023, Kalax.0034s0083, Kalax.0156s0038, Kalax.1537s0002, Kalax.0783s0018, Kalax.0541s0030, Kalax.0323s0017, Kalax.0140s0045, Kalax.0017s0189, Kalax.0596s0009, Kalax.0062s0076, Kalax.1335s0004, Kalax.0090s0024, Kalax.0081s0059, Kalax.0025s0010, Kalax.0315s0029, Kalax.0178s0003, Kalax.0931s0008, Kalax.0591s0004, Kalax.0299s0004, Kalax.0358s0009, Kalax.0951s0006,
Kalax.0870s0018, Kalax.0575s0018, Kalax.0102s0056, Kalax.0084s0021, Kalax.0399s0043, Kalax.0909s0014, Kalax.1042s0005, Kalax.0024s0129, Kalax.0010s0061, Kalax.0772s0001, Kalax.0112s0024, Kalax.0043s0024, Kalax.0395s0015, Kalax.0248s0010, Kalax.0244s0021, Kalax.0387s0004, Kalax.0035s0010, Kalax.0030s0023, Kalax.0939s0004, Kalax.0352s0008, Kalax.0155s0013, Kalax.0014s0070, Kalax.0020s0111, Kalax.0003s0045, Kalax.0434s0019,
Kalax.0229s0031, Kalax.0792s0003, Kalax.0877s0008, Kalax.0535s0006, Kalax.1013s0005, Kalax.1063s0004, Kalax.0036s0142, Kalax.0027s0053, Kalax.0626s0022, Kalax.0081s0066, Kalax.0261s0007, Kalax.0334s0011, Kalax.1179s0010, Kalax.1457s0004, Kalax.0798s0014, Kalax.0197s0011, Kalax.0329s0055, Kalax.0919s0010, Kalax.0094s0047, Kalax.0026s0110, Kalax.1257s0004, Kalax.0633s0011, Kalax.0537s0008, Kalax.0232s0032, Kalax.0449s0017,
Kalax.0026s0176, Kalax.0919s0009, Kalax.0571s0009, Kalax.0182s0053, Kalax.0141s0068, Kalax.0068s0049, Kalax.0054s0089, Kalax.0679s0006, Kalax.0813s0013, Kalax.0147s0022, Kalax.0048s0048, Kalax.0034s0070, Kalax.0349s0041, Kalax.0875s0011, Kalax.0909s0008, Kalax.0142s0053, Kalax.0699s0004, Kalax.0433s0006, Kalax.0383s0018, Kalax.1219s0008, Kalax.0381s0004, Kalax.0014s0103, Kalax.0685s0021, Kalax.0006s0021, Kalax.1120s0001,
Kalax.0337s0021, Kalax.0500s0020, Kalax.0140s0017, Kalax.0041s0026, Kalax.0334s0020, Kalax.0165s0018, Kalax.0017s0164, Kalax.0114s0048, Kalax.0306s0013, Kalax.0282s0008, Kalax.0301s0016, Kalax.0085s0102, Kalax.0008s0086, Kalax.0294s0005, Kalax.0184s0023, Kalax.0154s0017, Kalax.0904s0004, Kalax.0036s0044, Kalax.0037s0107, Kalax.0356s0023, Kalax.0004s0112, Kalax.0115s0014, Kalax.0303s0020, Kalax.0003s0267, Kalax.0126s0009,
Kalax.0004s0071, Kalax.0495s0027, Kalax.0126s0070, Kalax.0129s0033, Kalax.0106s0056, Kalax.0294s0015, Kalax.0043s0063, Kalax.0582s0013, Kalax.0005s0228, Kalax.0014s0107, Kalax.0237s0013, Kalax.0060s0088, Kalax.0345s0025, Kalax.0413s0001, Kalax.1421s0003, Kalax.0308s0038, Kalax.0064s0052, Kalax.0247s0020, Kalax.0201s0054, Kalax.0444s0018, Kalax.0123s0008, Kalax.0340s0019, Kalax.0012s0249, Kalax.0112s0023, Kalax.0033s0073,
Kalax.0211s0043, Kalax.1343s0004, Kalax.0338s0002, Kalax.0455s0016, Kalax.0900s0009, Kalax.0019s0105, Kalax.0016s0157, Kalax.0464s0017, Kalax.0292s0011, Kalax.0092s0012, Kalax.0967s0002, Kalax.0178s0002, Kalax.0225s0002, Kalax.0008s0085, Kalax.0049s0037, Kalax.0352s0036, Kalax.0345s0044, Kalax.0122s0037, Kalax.0188s0045, Kalax.0177s0044, Kalax.0342s0016, Kalax.0025s0130, Kalax.0040s0023, Kalax.0145s0015, Kalax.0321s0029,
Kalax.0341s0059, Kalax.0005s0135, Kalax.0002s0320, Kalax.0500s0006, Kalax.1616s0002, Kalax.0335s0003, Kalax.0275s0056, Kalax.0001s0096, Kalax.0458s0024, Kalax.0543s0019, Kalax.0087s0008, Kalax.0223s0024, Kalax.0386s0023, Kalax.0083s0011, Kalax.0034s0140, Kalax.0623s0018, Kalax.0015s0090, Kalax.0080s0063, Kalax.0116s0021, Kalax.0108s0064, Kalax.0206s0072, Kalax.0794s0004, Kalax.0109s0062, Kalax.0568s0014, Kalax.0430s0026,
Kalax.0044s0107, Kalax.0253s0037, Kalax.0559s0002, Kalax.0777s0004, Kalax.0002s0217, Kalax.0037s0004, Kalax.0018s0039, Kalax.0039s0014, Kalax.1290s0003, Kalax.0413s0036, Kalax.0113s0033, Kalax.0671s0007, Kalax.0119s0063, Kalax.1063s0001, Kalax.0140s0089, Kalax.0345s0013, Kalax.0461s0029, Kalax.0243s0026, Kalax.0316s0045, Kalax.1099s0006, Kalax.0050s0067, Kalax.0833s0020, Kalax.1266s0002, Kalax.0327s0044, Kalax.0197s0028,
Kalax.0595s0013, Kalax.0067s0024, Kalax.1200s0003, Kalax.0792s0006, Kalax.0161s0011, Kalax.0084s0014, Kalax.0032s0051, Kalax.1608s0002, Kalax.0157s0045, Kalax.0090s0004, Kalax.0368s0030, Kalax.0053s0119, Kalax.0078s0074, Kalax.0047s0050, Kalax.0072s0059, Kalax.0239s0037, Kalax.0131s0041, Kalax.0149s0010, Kalax.0516s0024, Kalax.1041s0004, Kalax.0067s0058, Kalax.0584s0027, Kalax.0043s0031, Kalax.0730s0005, Kalax.0213s0046,
Kalax.0503s0027, Kalax.0444s0034, Kalax.0220s0037, Kalax.0188s0032, Kalax.0357s0011, Kalax.0030s0003, Kalax.1078s0001, Kalax.0058s0020, Kalax.0154s0053, Kalax.0275s0041, Kalax.0309s0041, Kalax.0017s0012, Kalax.0027s0016, Kalax.0103s0027, Kalax.0082s0020, Kalax.0711s0005, Kalax.0385s0014, Kalax.0966s0003, Kalax.0955s0015, Kalax.0234s0009, Kalax.0060s0007, Kalax.0134s0050, Kalax.0297s0018, Kalax.0160s0011, Kalax.0394s0012,
Kalax.0194s0003, Kalax.0092s0030, Kalax.0263s0040, Kalax.0032s0083, Kalax.0447s0022, Kalax.0848s0007, Kalax.0179s0013, Kalax.0267s0041, Kalax.0060s0132, Kalax.0411s0012, Kalax.0507s0011, Kalax.0667s0003, Kalax.0172s0005, Kalax.0149s0013, Kalax.0231s0056, Kalax.0124s0024, Kalax.0303s0030, Kalax.0277s0019, Kalax.1121s0004, Kalax.0173s0059, Kalax.0053s0046, Kalax.1490s0001, Kalax.0125s0061, Kalax.0237s0016, Kalax.0008s0053,
Kalax.0064s0048, Kalax.0044s0116, Kalax.0371s0046, Kalax.0551s0018, Kalax.0053s0034, Kalax.1418s0002, Kalax.0637s0003, Kalax.0349s0021, Kalax.0758s0004, Kalax.0500s0018, Kalax.0024s0005, Kalax.0181s0004, Kalax.0002s0296, Kalax.0591s0033, Kalax.0005s0008, Kalax.0067s0081, Kalax.0031s0059, Kalax.0066s0098, Kalax.0219s0008, Kalax.0687s0011, Kalax.0038s0020, Kalax.0176s0065, Kalax.0927s0004, Kalax.0369s0001, Kalax.0251s0012,
Kalax.0063s0134, Kalax.0107s0053, Kalax.0320s0018, Kalax.0063s0082, Kalax.0718s0014, Kalax.0093s0079, Kalax.0813s0008, Kalax.0093s0046, Kalax.0341s0013, Kalax.0377s0039, Kalax.0813s0004, Kalax.0965s0004, Kalax.0015s0189, Kalax.0729s0018, Kalax.1343s0003, Kalax.0164s0005, Kalax.0081s0012, Kalax.0621s0014, Kalax.0755s0008, Kalax.0137s0041, Kalax.0055s0067, Kalax.0156s0067, Kalax.0455s0004, Kalax.0028s0124, Kalax.0155s0014,
Kalax.0663s0004, Kalax.0018s0040, Kalax.1465s0003, Kalax.0569s0019, Kalax.0005s0100, Kalax.0002s0154, Kalax.0186s0029, Kalax.0044s0070, Kalax.0287s0021, Kalax.0351s0015, Kalax.0008s0228, Kalax.0835s0012, Kalax.0322s0058, Kalax.1016s0007, Kalax.0064s0015, Kalax.0089s0011, Kalax.0416s0022, Kalax.0334s0036, Kalax.0152s0027, Kalax.0502s0036, Kalax.0201s0010, Kalax.0176s0002, Kalax.0844s0002, Kalax.0023s0081, Kalax.0182s0080,
Kalax.0131s0023, Kalax.0205s0066, Kalax.0584s0011, Kalax.0320s0046, Kalax.0166s0035, Kalax.0212s0005, Kalax.0076s0057, Kalax.0010s0267, Kalax.0070s0015, Kalax.0322s0042, Kalax.0196s0101, Kalax.0274s0021, Kalax.0012s0218, Kalax.0098s0050, Kalax.0285s0055, Kalax.0068s0088, Kalax.0429s0001, Kalax.0047s0103, Kalax.0001s0095, Kalax.0128s0008, Kalax.0111s0060, Kalax.0947s0005, Kalax.0279s0061, Kalax.0260s0030, Kalax.0412s0023,
Kalax.0033s0135, Kalax.0073s0102, Kalax.0145s0048, Kalax.1223s0001, Kalax.0351s0056, Kalax.0306s0025, Kalax.1102s0001, Kalax.0931s0014, Kalax.0008s0206, Kalax.0465s0023, Kalax.0249s0022, Kalax.0014s0144, Kalax.0046s0025, Kalax.0408s0020, Kalax.0245s0027, Kalax.0119s0031, Kalax.0021s0054, Kalax.0275s0011, Kalax.0503s0026, Kalax.0664s0011, Kalax.0061s0071, Kalax.1587s0002, Kalax.0355s0026, Kalax.0871s0007, Kalax.0671s0006,
Kalax.0028s0057, Kalax.0570s0013, Kalax.0054s0092, Kalax.0092s0092, Kalax.0164s0018, Kalax.0511s0014, Kalax.0153s0036, Kalax.0058s0062, Kalax.0209s0046, Kalax.0369s0006, Kalax.0126s0043, Kalax.0995s0006, Kalax.0229s0050, Kalax.0989s0017, Kalax.0026s0119, Kalax.0439s0029, Kalax.0016s0107, Kalax.0005s0216, Kalax.0284s0015, Kalax.0434s0032, Kalax.0832s0010, Kalax.0099s0002, Kalax.0032s0078, Kalax.0019s0127, Kalax.0286s0036,
Kalax.0136s0101, Kalax.0553s0001, Kalax.0057s0009, Kalax.0058s0068, Kalax.0014s0058, Kalax.0435s0042, Kalax.0575s0002, Kalax.0407s0017, Kalax.0329s0052, Kalax.0253s0012, Kalax.0065s0061, Kalax.1234s0003, Kalax.0300s0014, Kalax.0058s0070, Kalax.1274s0007, Kalax.0767s0015, Kalax.0310s0022, Kalax.0476s0033, Kalax.0559s0021, Kalax.1096s0001, Kalax.0376s0022, Kalax.0224s0007, Kalax.0004s0009, Kalax.0339s0002, Kalax.0832s0001,
Kalax.0529s0027, Kalax.0002s0131, Kalax.0573s0010, Kalax.0159s0058, Kalax.0054s0047, Kalax.0086s0013, Kalax.0069s0016, Kalax.0585s0022, Kalax.0032s0007, Kalax.0089s0096, Kalax.0458s0023, Kalax.0040s0108, Kalax.0587s0001, Kalax.0337s0011, Kalax.0529s0005, Kalax.0270s0050, Kalax.0137s0012, Kalax.0179s0078, Kalax.0264s0030, Kalax.0035s0061, Kalax.0047s0093, Kalax.0100s0056, Kalax.0109s0008, Kalax.0275s0045, Kalax.0293s0022,
Kalax.0384s0021, Kalax.0151s0029, Kalax.0055s0109, Kalax.0420s0018, Kalax.0961s0005, Kalax.1359s0003, Kalax.0837s0018, Kalax.0586s0015, Kalax.0047s0116, Kalax.0164s0034, Kalax.0072s0048, Kalax.0282s0017, Kalax.0229s0065, Kalax.0596s0014, Kalax.0079s0058, Kalax.0059s0022, Kalax.0375s0009, Kalax.0008s0145, Kalax.0610s0020, Kalax.0496s0017, Kalax.0230s0012, Kalax.0222s0007, Kalax.0496s0038, Kalax.0094s0036, Kalax.0513s0014,
Kalax.0142s0027, Kalax.0312s0032, Kalax.0028s0028, Kalax.0380s0004, Kalax.0066s0057, Kalax.0147s0061, Kalax.0674s0009, Kalax.0652s0009, Kalax.0335s0046, Kalax.0132s0041, Kalax.0007s0116, Kalax.1054s0009, Kalax.0013s0179, Kalax.1102s0003, Kalax.0034s0138, Kalax.1042s0006, Kalax.0456s0007, Kalax.0651s0010, Kalax.0297s0017, Kalax.0202s0015, Kalax.0420s0030, Kalax.0650s0007, Kalax.0091s0075, Kalax.0766s0007, Kalax.0444s0026,
Kalax.0152s0050, Kalax.1667s0004, Kalax.0919s0011, Kalax.0002s0006, Kalax.0632s0022, Kalax.0971s0003, Kalax.0187s0061, Kalax.0189s0034, Kalax.0113s0023, Kalax.0244s0006, Kalax.1914s0001, Kalax.0820s0007, Kalax.0776s0023, Kalax.0128s0080, Kalax.0056s0077, Kalax.0352s0041, Kalax.0979s0006, Kalax.0158s0020, Kalax.0679s0005, Kalax.0472s0023, Kalax.0065s0055, Kalax.0277s0003, Kalax.0382s0006, Kalax.0054s0086, Kalax.0526s0026,
Kalax.0006s0011, Kalax.0119s0044, Kalax.0052s0091, Kalax.0135s0037, Kalax.0097s0014, Kalax.0401s0019, Kalax.0067s0067, Kalax.0103s0072, Kalax.0335s0042, Kalax.0009s0066, Kalax.0527s0002, Kalax.0089s0038, Kalax.0781s0016, Kalax.0012s0141, Kalax.0020s0195, Kalax.0410s0007, Kalax.1188s0004, Kalax.0857s0011, Kalax.0463s0029, Kalax.0016s0087, Kalax.0010s0208, Kalax.0099s0008, Kalax.0069s0046, Kalax.0712s0003, Kalax.0211s0054,
Kalax.0873s0019, Kalax.0050s0054, Kalax.0031s0010, Kalax.0724s0014, Kalax.0008s0102, Kalax.0084s0035, Kalax.0137s0048, Kalax.0173s0012, Kalax.0053s0138, Kalax.1341s0003, Kalax.0074s0022, Kalax.0038s0056, Kalax.0426s0037, Kalax.0607s0006, Kalax.0034s0102, Kalax.0578s0003, Kalax.0041s0070, Kalax.0025s0072, Kalax.0266s0044, Kalax.0170s0054, Kalax.0002s0030, Kalax.0538s0008, Kalax.0001s0238, Kalax.0407s0029, Kalax.0626s0018,
Kalax.0267s0048, Kalax.0207s0031, Kalax.0118s0031, Kalax.0611s0009, Kalax.0157s0018, Kalax.2899s0001, Kalax.0023s0011, Kalax.0192s0044, Kalax.0385s0017, Kalax.0788s0011, Kalax.0278s0055, Kalax.0017s0146, Kalax.0118s0062, Kalax.0038s0061, Kalax.0093s0008, Kalax.0043s0040, Kalax.0132s0067, Kalax.0070s0072, Kalax.0038s0058, Kalax.0060s0114, Kalax.0250s0044, Kalax.0191s0001, Kalax.0015s0150, Kalax.0758s0013, Kalax.0164s0060,
Kalax.0086s0055, Kalax.0005s0098, Kalax.0164s0038, Kalax.0060s0032, Kalax.0748s0005, Kalax.0073s0009, Kalax.0302s0015, Kalax.0034s0104, Kalax.0777s0009, Kalax.0030s0089, Kalax.0333s0010, Kalax.0685s0022, Kalax.0555s0023, Kalax.0040s0124, Kalax.0415s0018, Kalax.0352s0017, Kalax.0086s0049, Kalax.0211s0026, Kalax.0126s0013, Kalax.0400s0029, Kalax.0510s0036, Kalax.0013s0221, Kalax.0094s0042, Kalax.0009s0237, Kalax.0089s0007,
Kalax.0060s0109, Kalax.0030s0108, Kalax.0007s0050, Kalax.1287s0006, Kalax.0158s0062, Kalax.0104s0080, Kalax.0782s0018, Kalax.0225s0054, Kalax.0007s0066, Kalax.0013s0146, Kalax.0046s0068, Kalax.0441s0006, Kalax.0441s0041, Kalax.0055s0017, Kalax.1294s0007, Kalax.0338s0003, Kalax.1042s0004, Kalax.1156s0007, Kalax.0531s0005, Kalax.0244s0049, Kalax.0262s0003, Kalax.0186s0047, Kalax.0254s0030, Kalax.0424s0018, Kalax.1017s0013,
Kalax.0306s0017, Kalax.0665s0013, Kalax.0157s0010, Kalax.0598s0005, Kalax.1385s0004, Kalax.0397s0030, Kalax.0027s0035, Kalax.0417s0014, Kalax.0025s0069, Kalax.0023s0164, Kalax.0528s0015, Kalax.0667s0009, Kalax.0484s0030, Kalax.0432s0025, Kalax.0461s0007, Kalax.0387s0016, Kalax.0837s0012, Kalax.0078s0080, Kalax.0008s0161, Kalax.0527s0025, Kalax.0649s0019, Kalax.0001s0245, Kalax.0471s0021, Kalax.0073s0066, Kalax.0155s0022,
Kalax.0014s0059, Kalax.0199s0024, Kalax.0426s0003, Kalax.0044s0091, Kalax.0098s0054, Kalax.0379s0013, Kalax.0017s0226, Kalax.0210s0026, Kalax.0945s0003, Kalax.1363s0004, Kalax.1398s0001, Kalax.0190s0014, Kalax.0006s0001, Kalax.0098s0032, Kalax.0035s0070, Kalax.0040s0089, Kalax.0112s0026, Kalax.1423s0001, Kalax.0128s0042, Kalax.0364s0012, Kalax.0463s0007, Kalax.0111s0043, Kalax.0405s0014, Kalax.0004s0124, Kalax.1328s0002,
Kalax.0379s0025, Kalax.0016s0128, Kalax.0273s0014, Kalax.0072s0042, Kalax.0027s0071, Kalax.0093s0037, Kalax.0645s0013, Kalax.0116s0022, Kalax.0601s0029, Kalax.0121s0059, Kalax.1009s0003, Kalax.1020s0007, Kalax.0316s0028, Kalax.0036s0076, Kalax.0823s0010, Kalax.0059s0086, Kalax.0115s0074, Kalax.0299s0016, Kalax.0737s0003, Kalax.0449s0001, Kalax.0815s0012, Kalax.0262s0063, Kalax.0497s0001, Kalax.0100s0082, Kalax.0124s0045,
Kalax.0308s0009, Kalax.0512s0030, Kalax.0013s0142, Kalax.0020s0043, Kalax.1172s0002, Kalax.0181s0041, Kalax.0117s0036, Kalax.0623s0004, Kalax.0038s0037, Kalax.0727s0001, Kalax.0566s0029, Kalax.0032s0010, Kalax.0258s0068, Kalax.0222s0053, Kalax.0832s0011, Kalax.0154s0020, Kalax.0150s0008, Kalax.0084s0056, Kalax.0232s0050, Kalax.0102s0088, Kalax.0196s0026, Kalax.0034s0047, Kalax.0369s0033, Kalax.0783s0016, Kalax.0280s0005,
Kalax.0087s0068, Kalax.1028s0007, Kalax.0310s0020, Kalax.0163s0049, Kalax.0360s0003, Kalax.0352s0042, Kalax.0068s0004, Kalax.0049s0023, Kalax.0795s0007, Kalax.0713s0005, Kalax.0015s0185, Kalax.0076s0066, Kalax.0032s0100, Kalax.1684s0002, Kalax.0080s0060, Kalax.0809s0006, Kalax.1331s0004, Kalax.0868s0023, Kalax.0291s0038, Kalax.0518s0018, Kalax.0028s0106, Kalax.0226s0037, Kalax.0676s0013, Kalax.0202s0016, Kalax.0023s0003,
Kalax.0487s0019, Kalax.0504s0012, Kalax.0007s0200, Kalax.0833s0005, Kalax.0077s0030, Kalax.0620s0006, Kalax.1223s0006, Kalax.0088s0004, Kalax.0155s0003, Kalax.0039s0022, Kalax.0080s0012, Kalax.0147s0039, Kalax.0962s0002, Kalax.0360s0045, Kalax.0207s0036, Kalax.0037s0103, Kalax.0047s0109, Kalax.0028s0060, Kalax.0931s0004, Kalax.0621s0011, Kalax.0785s0019, Kalax.0480s0005, Kalax.0023s0082, Kalax.0090s0011, Kalax.0361s0029
